One subsystem of Lactobacillus parakefiri strain KR (Tjmoutinho/Lactobacillus), a genome-scale metabolic model of Lentilactobacillus parakefiri: 11 reactions and 8 genes.
The model file names no subsystems; reactions are grouped by the subsystem or pathway that their identifiers have in BiGG, VMH, KEGG or MetaCyc, so a group may be only a fragment of its pathway.

reaction | equation | compartment | EC | gene rule | PMID
CoA:apo-[acyl-carrier-protein] pantetheinephosphotransferase | CoA + apo-ACP ⇌ Adenosine 3-5-bisphosphate + ACP | cytosol | 2.7.8.-, 2.7.8.7 | 152332_._5_._peg_._1580 | -
ATP:pantothenate 4'-phosphotransferase | ATP + PAN ⇌ ADP + H+ + 4-phosphopantothenate | cytosol | 2.7.1.33 | 152332_._5_._peg_._84 or 152332_._5_._peg_._84 | -
(R)-4'-Phosphopantothenate:L-cysteine ligase | CTP + L-Cysteine + 4-phosphopantothenate → PPi + CMP + 2 H+ + (R)-4'-Phosphopantothenoyl-L-cysteine | cytosol | 6.3.2.5 | 152332_._5_._peg_._1701 | -
ATP:pantothenate 4'-phosphotransferase | ATP + N-Pantothenoylcysteine ⇌ ADP + H+ + (R)-4'-Phosphopantothenoyl-L-cysteine | cytosol | 2.7.1.33 | 152332_._5_._peg_._84 | -
N-[(R)-4'-Phosphopantothenoyl]-L-cysteine carboxy-lyase | H+ + (R)-4'-Phosphopantothenoyl-L-cysteine → CO2 + Phosphopantetheine | cytosol | 4.1.1.36 | 152332_._5_._peg_._1701 and 152332_._5_._peg_._1701 | -
ATP:pantetheine-4'-phosphate adenylyltransferase | ATP + Phosphopantetheine ⇌ PPi + Dephospho-CoA | cytosol | 2.7.7.3 | 152332_._5_._peg_._1596 | -
ATP:dephospho-CoA 3'-phosphotransferase | ATP + Dephospho-CoA → ADP + CoA + H+ | cytosol | 2.7.1.24 | 152332_._5_._peg_._30 | -
ATP:pantothenate 4'-phosphotransferase | ATP + Pantetheine ⇌ ADP + H+ + Phosphopantetheine | cytosol | 2.7.1.33, 2.7.1.34 | 152332_._5_._peg_._84 | -
(R)-4'-Phosphopantothenate:L-cysteine ligase | ATP + L-Cysteine + 4-phosphopantothenate → PPi + AMP + 2 H+ + (R)-4'-Phosphopantothenoyl-L-cysteine | cytosol | 6.3.2.5, 6.3.2.51 | 152332_._5_._peg_._1701 | -
(R)-Pantoate:NADP+ 2-oxidoreductase | NADP + Pantoate ⇌ NADPH + H+ + 2-Dehydropantoate | cytosol | 1.1.1.169 | (152332_._5_._peg_._544 or 152332_._5_._peg_._885) or (152332_._5_._peg_._544 or 152332_._5_._peg_._885) | -
5,10-Methylenetetrahydrofolate:3-methyl-2-oxobutanoate hydroxymethyltransferase | H2O + 3-Methyl-2-oxobutanoate + 5-10-Methylenetetrahydrofolate ⇌ Tetrahydrofolate + 2-Dehydropantoate | cytosol | 2.1.2.11 | 152332_._5_._peg_._1622 | -

Subsystem: Pantothenate and CoA biosynthesis